Translation factors in Halolamina sp. CBA1230

Genome GCF_002025255.2 (Euryarchaeota); 13 of 21 orthologous groups present.

- SUI1, Translation initiation factor 1 (eIF-1/SUI1) (COG0023): B4589_RS06570 (WP_079233514.1, 97 aa)
- Efp, Translation elongation factor P (EF-P)/translation initiation factor 5A (eIF-5A) (COG0231): B4589_RS11555 (WP_079234417.1, 124 aa)
- InfA, Translation initiation factor IF-1 (COG0361): B4589_RS10535 (WP_079234232.1, 98 aa), B4589_RS13095 (WP_079234682.1, 95 aa)
- FusA, Translation elongation factor EF-G, a GTPase (COG0480): B4589_RS13480 (WP_079234750.1, 729 aa)
- InfB, Translation initiation factor IF-2, a GTPase (COG0532): B4589_RS11290 (WP_079234369.1, 604 aa)
- SUI2, Translation initiation factor 2, alpha subunit (eIF-2alpha) (COG1093): B4589_RS15075 (WP_079235040.1, 264 aa)
- GCD2, Translation initiation factor 2B subunit, eIF-2B alpha/beta/delta family (COG1184): B4589_RS01370 (WP_079232572.1, 426 aa), B4589_RS05760 (WP_079233373.1, 281 aa)
- eRF1, Peptide chain release factor 1 (eRF1) (COG1503): B4589_RS07770 (WP_079233729.1, 298 aa), B4589_RS10505 (WP_079234227.1, 416 aa)
- GCD7, Translation initiation factor 2, beta subunit (eIF-2beta)/eIF-5 N-terminal domain (COG1601): B4589_RS10930 (WP_079234303.1, 203 aa)
- TIF6, Translation initiation factor 6 (eIF-6) (COG1976): B4589_RS10980 (WP_079234312.1, 221 aa)
- EFB1, Translation elongation factor EF-1beta (COG2092): B4589_RS07510 (WP_079233681.1, 88 aa)
- TEF1, Translation elongation factor EF-1alpha (GTPase) (COG5256): B4589_RS13500 (WP_079234754.1, 422 aa)
- GCD11, Translation initiation factor 2, gamma subunit (eIF-2gamma, GTPase) (COG5257): B4589_RS11510 (WP_079234409.1, 411 aa)
Not found in this genome: TufA (COG0050), Pth (COG0193), PrfA (COG0216), Tsf (COG0264), InfC (COG0290), PrfB (COG1186), SelB (COG3276), PrfC (COG4108)
